# Do002660.1 targets

Organism: Dichanthelium oligosanthes
Source: PlantRegMap
Method: promoter scan with the factor's binding motif, no further support

Genes with the motif in their promoter (1146):
Do012095.1, Do012398.1, Do016072.1, Do015014.1, Do015405.1, Do025047.1, Do029755.1, Do016760.1, Do004469.1, Do012868.1, Do010452.1, Do022895.1, Do026205.1, Do026467.1, Do026710.1, Do000342.1, Do026024.1, Do003654.1, Do009108.1, Do025095.1, Do004517.1, Do005254.1, Do020223.1, Do000167.1, Do020936.1,
Do012554.1, Do007936.1, Do024208.1, Do014130.1, Do003400.1, Do012462.1, Do010616.1, Do002997.1, Do021333.1, Do017772.1, Do016615.1, Do023486.1, Do002908.1, Do005454.1, Do010335.1, Do026812.1, Do023670.1, Do009618.1, Do016744.1, Do025633.1, Do023630.1, Do011503.1, Do022315.1, Do015015.1, Do027435.1,
Do010451.1, Do006076.1, Do020964.1, Do016709.1, Do019758.1, Do012119.1, Do004109.1, Do017166.1, Do017030.1, Do014513.1, Do026659.1, Do015608.1, Do000450.1, Do011563.1, Do026798.1, Do022298.1, Do021307.1, Do003604.1, Do007951.1, Do011019.1, Do026935.1, Do019618.1, Do022439.1, Do002999.1, Do010425.1,
Do010937.1, Do029152.1, Do005513.1, Do028142.1, Do028551.1, Do012195.1, Do009188.1, Do027894.1, Do001619.1, Do017835.1, Do012731.1, Do016388.1, Do021953.1, Do000419.1, Do007987.1, Do004901.1, Do022798.1, Do004898.1, Do029488.1, Do023539.1, Do017794.1, Do010562.1, Do019869.1, Do002139.1, Do023454.1,
Do027333.1, Do016184.1, Do004792.1, Do007615.1, Do015503.1, Do026068.1, Do014496.1, Do026169.1, Do016817.1, Do026568.1, Do021884.1, Do027096.1, Do021703.1, Do017123.1, Do007059.1, Do028789.1, Do000957.1, Do021148.1, Do018968.1, Do024217.1, Do006683.1, Do010959.1, Do004592.1, Do013289.1, Do023366.1,
Do013146.1, Do026418.1, Do002003.1, Do015225.1, Do023388.1, Do022910.1, Do024768.1, Do010137.1, Do024113.1, Do024523.1, Do024326.1, Do029333.1, Do009296.1, Do028619.1, Do021646.1, Do017178.1, Do000436.1, Do003949.1, Do004123.1, Do000555.1, Do013410.1, Do026782.1, Do011395.1, Do021348.1, Do029857.1,
Do016408.1, Do029785.1, Do029508.1, Do023715.1, Do029193.1, Do001185.1, Do014772.1, Do020544.1, Do006790.1, Do006454.1, Do027984.1, Do011173.1, Do007730.1, Do017380.1, Do015310.1, Do003387.1, Do016174.1, Do016524.1, Do002778.1, Do027040.1, Do012349.1, Do016329.1, Do027454.1, Do019208.1, Do022227.1,
Do026514.1, Do000455.1, Do015275.1, Do020775.1, Do028445.1, Do028202.1, Do026938.1, Do014201.1, Do010960.1, Do021347.1, Do005963.1, Do019991.1, Do029179.1, Do017902.1, Do011219.1, Do010091.1, Do005414.1, Do016000.1, Do015897.1, Do001384.1, Do023554.1, Do007911.1, Do012926.1, Do014398.1, Do028474.1,
Do006477.1, Do024558.1, Do015918.1, Do023010.1, Do023222.1, Do015574.1, Do017003.1, Do014704.1, Do001756.1, Do007551.1, Do030058.1, Do017978.1, Do014094.1, Do012583.1, Do026317.1, Do004642.1, Do010906.1, Do018970.1, Do022794.1, Do026518.1, Do012361.1, Do020529.1, Do023110.1, Do026062.1, Do003244.1,
Do012080.1, Do016278.1, Do018693.1, Do003511.1, Do021663.1, Do015328.1, Do001884.1, Do005652.1, Do013102.1, Do025617.1, Do020624.1, Do008886.1, Do007060.1, Do015686.1, Do013854.1, Do014254.1, Do015155.1, Do009558.1, Do007354.1, Do008358.1, Do011342.1, Do024153.1, Do029057.1, Do000478.1, Do009762.1,
Do013004.1, Do008385.1, Do009457.1, Do014659.1, Do025335.1, Do002612.1, Do004114.1, Do008001.1, Do001017.1, Do029498.1, Do010840.1, Do016241.1, Do025437.1, Do007297.1, Do027400.1, Do018376.1, Do024040.1, Do006303.1, Do014803.1, Do006333.1, Do004582.1, Do010104.1, Do003709.1, Do000894.1, Do026273.1,
Do016950.1, Do019417.1, Do010845.1, Do025847.1, Do023719.1, Do007361.1, Do012347.1, Do010660.1, Do022259.1, Do017730.1, Do029039.1, Do026531.1, Do029232.1, Do021901.1, Do005951.1, Do005212.1, Do015599.1, Do013866.1, Do029056.1, Do005832.1, Do028189.1, Do008885.1, Do003732.1, Do027551.1, Do012480.1,
Do029336.1, Do029568.1, Do019913.1, Do017751.1, Do007317.1, Do006139.1, Do003565.1, Do016713.1, Do021458.1, Do009016.1, Do012497.1, Do018464.1, Do003467.1, Do029017.1, Do006364.1, Do017549.1, Do000817.1, Do007110.1, Do019099.1, Do008035.1, Do014501.1, Do000246.1, Do010598.1, Do026574.1, Do026803.1,
Do029734.1, Do004213.1, Do000187.1, Do005368.1, Do020581.1, Do014746.1, Do016604.1, Do029399.1, Do004112.1, Do024512.1, Do029756.1, Do014235.1, Do025225.1, Do003974.1, Do021053.1, Do016327.1, Do016673.1, Do017662.1, Do009333.1, Do015031.1, Do006059.1, Do011329.1, Do007512.1, Do027724.1, Do014202.1,
Do020268.1, Do017849.1, Do017591.1, Do028956.1, Do009404.1, Do009925.1, Do012531.1, Do018575.1, Do016797.1, Do005841.1, Do004165.1, Do024052.1, Do023588.1, Do028606.1, Do007632.1, Do014015.1, Do018839.1, Do005305.1, Do007485.1, Do017878.1, Do003081.1, Do005088.1, Do012238.1, Do011079.1, Do000160.1,
Do022799.1, Do008034.1, Do008575.1, Do027740.1, Do021180.1, Do018313.1, Do016702.1, Do026369.1, Do014252.1, Do009848.1, Do007411.1, Do004809.1, Do020856.1, Do024325.1, Do000808.1, Do008736.1, Do017330.1, Do004787.1, Do018771.1, Do024090.1, Do014244.1, Do028458.1, Do000731.1, Do024974.1, Do019280.1,
Do014169.1, Do001691.1, Do005087.1, Do027285.1, Do028724.1, Do019106.1, Do018851.1, Do011654.1, Do015513.1, Do007399.1, Do003461.1, Do019529.1, Do025861.1, Do013450.1, Do009332.1, Do017395.1, Do011939.1, Do006943.1, Do010050.1, Do022156.1, Do004407.1, Do010110.1, Do021608.1, Do025304.1, Do019831.1,
Do005527.1, Do017626.1, Do011440.1, Do009519.1, Do006517.1, Do000435.1, Do004925.1, Do013152.1, Do027498.1, Do003013.1, Do017299.1, Do017044.1, Do006363.1, Do018768.1, Do018166.1, Do013748.1, Do003245.1, Do010542.1, Do027321.1, Do009119.1, Do016411.1, Do012766.1, Do002199.1, Do014004.1, Do021839.1,
Do018262.1, Do003919.1, Do014017.1, Do025977.1, Do010237.1, Do028501.1, Do020605.1, Do022155.1, Do012461.1, Do008740.1, Do012289.1, Do026931.1, Do003643.1, Do000574.1, Do015916.1, Do015370.1, Do006180.1, Do024718.1, Do019954.1, Do006024.1, Do016552.1, Do003143.1, Do029862.1, Do006997.1, Do016393.1,
Do012374.1, Do006764.1, Do011756.1, Do028209.1, Do014382.1, Do007657.1, Do028050.1, Do012916.1, Do027814.1, Do023421.1, Do021134.1, Do026609.1, Do005629.1, Do007426.1, Do018011.1, Do013445.1, Do017303.1, Do004924.1, Do027154.1, Do019773.1, Do002577.1, Do016290.1, Do014345.1, Do023453.1, Do005897.1,
Do023079.1, Do015105.1, Do005461.1, Do017135.1, Do020799.1, Do025271.1, Do018017.1, Do027236.1, Do020602.1, Do000098.1, Do014033.1, Do001515.1, Do014024.1, Do013752.1, Do001472.1, Do002316.1, Do009724.1, Do008322.1, Do003776.1, Do011437.1, Do019181.1, Do001233.1, Do022171.1, Do019244.1, Do010455.1,
Do008253.1, Do020940.1, Do005298.1, Do005042.1, Do013599.1, Do026742.1, Do006973.1, Do012962.1, Do007079.1, Do013247.1, Do008022.1, Do010121.1, Do003528.1, Do029631.1, Do000217.1, Do028786.1, Do013311.1, Do004743.1, Do021571.1, Do023135.1, Do029640.1, Do001444.1, Do025315.1, Do025450.1, Do012204.1,
Do002870.1, Do004934.1, Do001276.1, Do018132.1, Do026870.1, Do002956.1, Do022235.1, Do021296.1, Do005481.1, Do006900.1, Do007778.1, Do013824.1, Do022346.1, Do010173.1, Do004911.1, Do017363.1, Do016585.1, Do022398.1, Do008410.1, Do010191.1, Do004172.1, Do001772.1, Do015853.1, Do002412.1, Do022368.1,
Do003707.1, Do022876.1, Do013616.1, Do023116.1, Do008790.1, Do029368.1, Do005653.1, Do030051.1, Do007849.1, Do024908.1, Do000803.1, Do028822.1, Do015173.1, Do011286.1, Do021742.1, Do003828.1, Do029585.1, Do024972.1, Do023120.1, Do003296.1, Do022593.1, Do006351.1, Do002939.1, Do017374.1, Do014290.1,
Do022200.1, Do006101.1, Do001050.1, Do008194.1, Do024018.1, Do013709.1, Do019708.1, Do005011.1, Do021253.1, Do025552.1, Do020182.1, Do003826.1, Do027958.1, Do015084.1, Do006747.1, Do029624.1, Do009891.1, Do026942.1, Do004019.1, Do010196.1, Do015003.1, Do023870.1, Do017168.1, Do026118.1, Do004457.1,
Do027892.1, Do002325.1, Do023440.1, Do009193.1, Do007367.1, Do026952.1, Do021052.1, Do021237.1, Do010468.1, Do029487.1, Do000740.1, Do023055.1, Do020151.1, Do027584.1, Do024716.1, Do002088.1, Do019815.1, Do019886.1, Do023047.1, Do017572.1, Do015910.1, Do007871.1, Do019161.1, Do009669.1, Do000625.1,
Do004648.1, Do011660.1, Do024559.1, Do013409.1, Do011576.1, Do024274.1, Do017083.1, Do006618.1, Do007452.1, Do009729.1, Do017968.1, Do002646.1, Do023691.1, Do001353.1, Do005617.1, Do008872.1, Do021687.1, Do016102.1, Do015893.1, Do023642.1, Do006860.1, Do028130.1, Do017207.1, Do009828.1, Do007241.1,
Do007627.1, Do005691.1, Do004726.1, Do010692.1, Do021340.1, Do020678.1, Do022906.1, Do012143.1, Do025997.1, Do007174.1, Do004057.1, Do016537.1, Do000257.1, Do013841.1, Do023062.1, Do019318.1, Do006722.1, Do017383.1, Do022566.1, Do022918.1, Do017828.1, Do021366.1, Do003193.1, Do017967.1, Do002294.1,
Do020388.1, Do018306.1, Do021565.1, Do005567.1, Do019074.1, Do014286.1, Do016685.1, Do001827.1, Do000812.1, Do022747.1, Do021472.1, Do004828.1, Do014431.1, Do029058.1, Do025008.1, Do025307.1, Do017640.1, Do016999.1, Do027376.1, Do019365.1, Do003905.1, Do008318.1, Do021802.1, Do018389.1, Do015039.1,
Do024572.1, Do007525.1, Do018015.1, Do013466.1, Do028076.1, Do008890.1, Do008569.1, Do023330.1, Do012674.1, Do003241.1, Do026034.1, Do024290.1, Do026132.1, Do000796.1, Do025257.1, Do021580.1, Do009768.1, Do012149.1, Do014815.1, Do027330.1, Do023031.1, Do006717.1, Do003405.1, Do026983.1, Do008714.1,
Do005831.1, Do023465.1, Do013143.1, Do000032.1, Do027192.1, Do017393.1, Do028547.1, Do019810.1, Do018449.1, Do014907.1, Do015111.1, Do015748.1, Do003924.1, Do024408.1, Do018755.1, Do001816.1, Do009649.1, Do018826.1, Do021411.1, Do025830.1, Do011045.1, Do007872.1, Do012957.1, Do008676.1, Do020578.1,
Do025817.1, Do019799.1, Do013270.1, Do002370.1, Do029074.1, Do025692.1, Do018462.1, Do008812.1, Do009742.1, Do016519.1, Do026998.1, Do003611.1, Do029318.1, Do004512.1, Do010039.1, Do022980.1, Do005702.1, Do027638.1, Do022660.1, Do011943.1, Do001504.1, Do006044.1, Do000097.1, Do001168.1, Do002910.1,
Do011255.1, Do006353.1, Do021114.1, Do001804.1, Do002963.1, Do020756.1, Do027589.1, Do010633.1, Do029985.1, Do030022.1, Do019641.1, Do008802.1, Do000973.1, Do010596.1, Do014866.1, Do021620.1, Do017726.1, Do014049.1, Do020180.1, Do012018.1, Do009477.1, Do004296.1, Do001849.1, Do025206.1, Do009682.1,
Do002318.1, Do027458.1, Do015598.1, Do013021.1, Do018008.1, Do013620.1, Do016924.1, Do013813.1, Do006776.1, Do026924.1, Do005317.1, Do000857.1, Do012676.1, Do022871.1, Do000143.1, Do026887.1, Do009998.1, Do001946.1, Do018878.1, Do025851.1, Do014870.1, Do015026.1, Do027852.1, Do020354.1, Do015133.1,
Do024161.1, Do004508.1, Do010370.1, Do023211.1, Do004935.1, Do000621.1, Do007874.1, Do009389.1, Do016742.1, Do021869.1, Do002010.1, Do009310.1, Do009785.1, Do010160.1, Do015594.1, Do002052.1, Do011833.1, Do027659.1, Do016655.1, Do009066.1, Do021012.1, Do008126.1, Do017236.1, Do001470.1, Do004791.1,
Do019870.1, Do000509.1, Do011984.1, Do010136.1, Do001901.1, Do020208.1, Do014537.1, Do019581.1, Do029226.1, Do002416.1, Do003913.1, Do025404.1, Do001406.1, Do009367.1, Do029503.1, Do019621.1, Do022140.1, Do012427.1, Do008352.1, Do000467.1, Do019007.1, Do006691.1, Do025323.1, Do024092.1, Do009962.1,
Do014471.1, Do018113.1, Do004695.1, Do027527.1, Do004345.1, Do015540.1, Do013650.1, Do022637.1, Do000401.1, Do003475.1, Do014223.1, Do027559.1, Do006107.1, Do029872.1, Do002017.1, Do021729.1, Do029478.1, Do018470.1, Do028967.1, Do008504.1, Do012200.1, Do022726.1, Do025670.1, Do018045.1, Do012858.1,
Do007835.1, Do007395.1, Do010519.1, Do029667.1, Do014697.1, Do007991.1, Do023619.1, Do023752.1, Do023228.1, Do010438.1, Do006777.1, Do021060.1, Do008916.1, Do008415.1, Do010170.1, Do016269.1, Do028933.1, Do003339.1, Do029396.1, Do022641.1, Do005891.1, Do020149.1, Do020040.1, Do002399.1, Do011165.1,
Do013006.1, Do014984.1, Do012362.1, Do010961.1, Do022874.1, Do003929.1, Do001032.1, Do005501.1, Do010017.1, Do015633.1, Do009373.1, Do006088.1, Do008472.1, Do002074.1, Do022672.1, Do003911.1, Do028046.1, Do012906.1, Do007645.1, Do015562.1, Do020587.1, Do006692.1, Do020593.1, Do018925.1, Do002413.1,
Do027707.1, Do013811.1, Do021251.1, Do021421.1, Do025786.1, Do009784.1, Do008277.1, Do009966.1, Do013240.1, Do015772.1, Do000708.1, Do024787.1, Do008403.1, Do019446.1, Do007474.1, Do029272.1, Do012001.1, Do028316.1, Do017351.1, Do015820.1, Do017335.1, Do027630.1, Do022657.1, Do018718.1, Do002902.1,
Do006073.1, Do010213.1, Do008713.1, Do027637.1, Do016581.1, Do005866.1, Do006825.1, Do019601.1, Do030012.1, Do010545.1, Do029984.1, Do020664.1, Do003457.1, Do010561.1, Do009641.1, Do023311.1, Do011025.1, Do025494.1, Do015278.1, Do000016.1, Do012031.1, Do014757.1, Do013783.1, Do000100.1, Do003773.1,
Do014512.1, Do028088.1, Do002548.1, Do001135.1, Do001752.1, Do003989.1, Do020366.1, Do022083.1, Do000207.1, Do027305.1, Do018773.1, Do017984.1, Do011840.1, Do029192.1, Do016425.1, Do019508.1, Do003678.1, Do020265.1, Do002156.1, Do005403.1, Do009623.1, Do011231.1, Do019293.1, Do007346.1, Do015829.1,
Do011913.1, Do028533.1, Do013497.1, Do026636.1, Do021336.1, Do003675.1, Do011525.1, Do011444.1, Do019874.1, Do000499.1, Do007303.1, Do000944.1, Do013886.1, Do022452.1, Do004938.1, Do025180.1, Do008441.1, Do017298.1, Do010683.1, Do012287.1, Do022102.1, Do023362.1, Do027345.1, Do008639.1, Do028870.1,
Do011323.1, Do027120.1, Do027510.1, Do020168.1, Do000867.1, Do004017.1, Do008147.1, Do002637.1, Do005190.1, Do003282.1, Do017941.1, Do012392.1, Do004484.1, Do029710.1, Do011197.1, Do008339.1, Do016259.1, Do029072.1, Do021225.1, Do019990.1, Do024123.1, Do028915.1, Do026726.1, Do025653.1, Do009117.1,
Do007976.1, Do028503.1, Do022576.1, Do008841.1, Do027067.1, Do018977.1, Do020311.1, Do021765.1, Do020776.1, Do004746.1, Do017089.1, Do024806.1, Do007245.1, Do008811.1, Do021086.1, Do024759.1, Do006561.1, Do006423.1, Do001097.1, Do009650.1, Do020435.1, Do005213.1, Do000759.1, Do002022.1, Do002000.1,
Do015478.1, Do005552.1, Do026026.1, Do010617.1, Do001828.1, Do004394.1, Do002855.1, Do017858.1, Do028866.1, Do010127.1, Do028311.1, Do001369.1, Do008776.1, Do006057.1, Do016274.1, Do007109.1, Do011209.1, Do016558.1, Do017266.1, Do007061.1, Do014662.1
